A KEGG organism pathway
Organism: Nilaparvata lugens (brown planthopper) (Eukaryotes > Animals > Insects > other Insecta)
Genes are placed on KEGG's reference pathway by orthology. The organism may not use every step.

Reaction sequence 1:
Step 1: Dolichyl phosphate D-mannose + [Protein]-L-serine => (Man)1 (Ser/Thr)1. Dolichyl phosphate D-mannose + [Protein]-L-serine <=> Dolichyl phosphate + G13027 (R07620, EC 2.4.1.109). Catalysed by dolichyl-phosphate-mannose-protein mannosyltransferase: twisted (111047209), rt (111048378).
Step 2: (Man)1 (Ser/Thr)1 => (GlcNAc)1 (Man)1 (Ser/Thr)1. UDP-N-acetyl-D-glucosamine + G13027 <=> UDP + G13087 (R11407, EC 2.4.1.312). Catalysed by protein O-mannose beta-1,4-N-acetylglucosaminyltransferase: 111043642.
Step 3: (GlcNAc)1 (Man)1 (Ser/Thr)1 => O-mannose core M3. G13087 + UDP-N-acetyl-D-galactosamine <=> O-mannose core M3 + UDP (R12292, EC 2.4.1.313). Catalysed by beta-1,3-N-acetylgalactosaminyltransferase 2: 111058580.
Step 4: O-mannose core M3 => Phospho-core M3. O-mannose core M3 + ATP <=> Phospho-core M3 + ADP (R12293, EC 2.7.1.183). Catalysed by glycoprotein-mannosyl O6-kinase: 120350971, 111056326.
Step 5: New starting compound: CTP + D-Ribitol 5-phosphate => CDP-ribitol. CTP + D-Ribitol 5-phosphate <=> Diphosphate + CDP-ribitol (R02921, EC 2.7.7.40). Catalysed by D-ribitol-5-phosphate cytidylyltransferase: 120348942, 120352829, 111044975.
Step 6: CDP-ribitol + Phospho-core M3 => (GalNAc)1 (GlcNAc)1 (Man)1 (Rib-ol)1 (P)2 (Ser/Thr)1. Phospho-core M3 + CDP-ribitol <=> G13093 + CMP (R12294, EC 2.7.8.-). Catalysed by fukutin: 111043715.
Step 7: (GalNAc)1 (GlcNAc)1 (Man)1 (Rib-ol)1 (P)2 (Ser/Thr)1 => (GalNAc)1 (GlcNAc)1 (Man)1 (Rib-ol)2 (P)3 (Ser/Thr)1. G13093 + CDP-ribitol <=> G13094 + CMP (R12295, EC 2.7.8.-). Catalysed by fukutin-related protein: 111043948.
Step 8: (GalNAc)1 (GlcNAc)1 (Man)1 (Rib-ol)2 (P)3 (Ser/Thr)1 => (GalNAc)1 (GlcNAc)1 (Man)1 (Rib-ol)2 (Xyl)1 (P)3 (Ser/Thr)1. UDP-D-xylose + G13094 <=> UDP + G13095 (R12244, EC 2.4.2.61). Catalysed by alpha-dystroglycan beta1,4-xylosyltransferase: 111058530.
Step 9: (GalNAc)1 (GlcNAc)1 (Man)1 (Rib-ol)2 (Xyl)1 (P)3 (Ser/Thr)1 => (GalNAc)1 (GlcA)1 (GlcNAc)1 (Man)1 (Rib-ol)2 (Xyl)1 (P)3 (Ser/Thr)1. G13095 + UDP-D-glucuronate <=> G13096 + UDP (R12296, EC 2.4.1.-). Catalysed by beta-1,4-glucuronyltransferase 1: 111049604, 111061983, 111054618, 111055873, 111058814.
Step 10: (GalNAc)1 (GlcA)1 (GlcNAc)1 (Man)1 (Rib-ol)2 (Xyl)1 (P)3 (Ser/Thr)1 => (GalNAc)1 (GlcA)1 (GlcNAc)1 (Man)1 (Rib-ol)2 (Xyl)2 (P)3 (Ser/Thr)1. G13096 + UDP-D-xylose <=> G13097 + UDP (R12297, EC 2.4.2.-). Catalysed by glycosyltransferase-like protein LARGE: 111055567.
Step 11: (GalNAc)1 (GlcA)1 (GlcNAc)1 (Man)1 (Rib-ol)2 (Xyl)2 (P)3 (Ser/Thr)1 => (GalNAc)1 (GlcA)2 (GlcNAc)1 (Man)1 (Rib-ol)2 (Xyl)2 (P)3 (Ser/Thr)1. G13097 + UDP-D-glucuronate <=> G13098 + UDP (R12298, EC 2.4.1.-). Catalysed by glycosyltransferase-like protein LARGE: 111055567.

Further reactions:
  (Man)1 (Ser/Thr)1 => (GlcNAc)1 (Man)1 (Ser/Thr)1. UDP-N-acetyl-D-glucosamine + G13027 <=> UDP + G13026 (R07619, EC 2.4.1.-). Catalysed by beta-1,2-N-acetylglucosaminyltransferase: d4 (111063959).

Other genes on the map:
  111053488: beta-1,4-N-acetylgalactosaminyltransferase bre-4 [K07966; EC 2.4.1.22, 2.4.1.90, 2.4.1.38, 2.4.1.-]
  120353511: galactosylgalactosylxylosylprotein 3-beta-glucuronosyltransferase 3-like [K10157; EC 2.4.1.135]

This pathway is Mannose type O-glycan biosynthesis - Nilaparvata lugens (brown planthopper).
KEGG pathway nlu00515
Class: Metabolism > Glycan biosynthesis and metabolism

Biosynthesis of mammalian O-mannosyl glycans is initiated by the transfer of mannose from mannose-P-Dol to serine or threonine residue, followed by extensions with N-acetylglucosamine (GlcNAc) and galactose (Gal) to generate core M1, M2 and M3 glycans. Core M1 and M2 glycans can then be further attached by fucose residues, sialic acid terminals and sulfatded glucuroinc acid terminals. Core M3 glycan is involved in the synthesis of alpha-dystroglycan, a heavily glycosylated protein found in muscle and brain tissues. Core M3 glycan contains a tandem repeat of ribitol 5-phosphate (Rbo5P) and -alpha3-GlcA-beta3-Xyl- repeating structures. Defects of genes encoding core glycans and modified core M3 glycans are associated with various congenital diseases, such as muscular dystrophies caused by reduced O-mannosylation of alpha-dystroglycan in skeletal muscles.

Modules complete in this genome:
  O-glycan biosynthesis, mannose type (core M3) (M00872)
